Organism: Miscanthus sinensis
Source: MsinensisCyc enzyme list, placed on PMN pathways by enzyme name (computationally predicted pathway/genome database)

Steps:
1. glycerone phosphate + D-glyceraldehyde 3-phosphate <=> β-D-fructofuranose 1,6-bisphosphate (EC 4.1.2.13)
   enzyme: fructose-bisphosphate aldolase, encoded by Misin18G188600, Misin06G362400, Misin08G136000, Misin15G064600, Misin05G370300, Misin05G102900, Misin19G180500, Misin01G354300, Misin10G044600, Misin14G062100, Misin06G059500, Misin09G056700
   follows step 9
2. β-D-fructofuranose 1,6-bisphosphate + H2O => β-D-fructofuranose 6-phosphate + phosphate (EC 3.1.3.11; location: periplasm (sensu Gram-negative Bacteria), cytosol)
   enzyme: fructose-1,6-bisphosphatase, encoded by Misin06G324800, Misin05G325000, Misin02G391500, Misin02G412300, Misin19G219800, Misin17G156000, Misin18G218400
3. β-D-fructofuranose 6-phosphate + D-glyceraldehyde 3-phosphate <=> D-erythrose 4-phosphate + D-xylulose 5-phosphate (EC 2.2.1.1)
   enzyme: transketolase, encoded by Misin11G031500, Misin12G038700, Misin19G022700, Misin01G242500, Misin17G073700, Misin17G073800, Misin17G076800, Misin16G069300, Misin18G024300, Misin18G049100
4. D-xylulose 5-phosphate <=> D-ribulose 5-phosphate (EC 5.1.3.1)
   enzyme: ribulose-phosphate 3-epimerase, encoded by Misin02G462200, Misin04G239900, Misin01G470500, Misin03G216500
   follows step 12
5. D-ribulose 5-phosphate + ATP => H+ + D-ribulose-1,5-bisphosphate + ADP (EC 2.7.1.19)
   enzyme: phosphoribulokinase, encoded by Misin12G220900, Misin08G250000, Misin11G178200, Misin07G454200
   follows step 13
6. D-ribulose-1,5-bisphosphate + CO2 + H2O => 2 3-phospho-D-glycerate + 2 H+ (EC 4.1.1.39)
   enzyme: ribulose bisphosphate carboxylase, encoded by Misin11G018200, Misin07G041500, Misin16G230000, Misin18G154300, Misin07G141100, Misin08G042000, Misin05G074500, Misin15G015000, MisinT337900, MisinT338700, Misin13G056500, Misin10G028000, Misin09G040400, Misin07G486000, Misin11G018300
7. 3-phospho-D-glycerate + ATP <=> 3-phospho-D-glyceroyl phosphate + ADP (EC 2.7.2.3)
   enzyme: phosphoglycerate kinase, encoded by Misin18G220900, Misin16G186800, Misin08G055000, MisinT501900, Misin08G113300, Misin05G303600, Misin07G054300, Misin01G213100, Misin19G219700, Misin17G187200, Misin18G208500, Misin06G285000, Misin18G220800
8. 3-phospho-D-glyceroyl phosphate + NADPH + H+ => D-glyceraldehyde 3-phosphate + phosphate + NADP+ (EC 1.2.1.13)
   enzyme: glyceraldehyde-3-phosphate dehydrogenase, encoded by Misin18G264800, Misin08G191100, Misin12G036300, Misin12G105200, Misin02G502200, Misin19G224300, Misin01G498000, Misin19G219100, Misin13G011300, MisinT435800, Misin18G219900, Misin11G094900, Misin07G054900, Misin16G002800, Misin07G186600, Misin07G394100
9. D-glyceraldehyde 3-phosphate <=> glycerone phosphate (EC 5.3.1.1)
   enzyme: triose-phosphate isomerase, encoded by Misin06G319000, Misin11G067100, Misin05G072000, Misin06G078400, Misin05G342700, Misin04G260400, Misin03G003000, Misin10G187600, Misin03G235900
10. D-sedoheptulose 1,7-bisphosphate <=> glycerone phosphate + D-erythrose 4-phosphate (EC 4.1.2.13)
   no enzyme is linked to this step in the database
11. H2O + D-sedoheptulose 1,7-bisphosphate => D-sedoheptulose 7-phosphate + phosphate (EC 3.1.3.37)
   enzyme: sedoheptulose bisphosphatase, encoded by Misin06G333100, Misin05G335400
12. D-sedoheptulose 7-phosphate + D-glyceraldehyde 3-phosphate <=> D-ribose 5-phosphate + D-xylulose 5-phosphate (EC 2.2.1.1)
   enzyme: transketolase, encoded by Misin11G031500, Misin12G038700, Misin19G022700, Misin01G242500, Misin17G073700, Misin17G073800, Misin17G076800, Misin16G069300, Misin18G024300, Misin18G049100
13. D-ribose 5-phosphate <=> D-ribulose 5-phosphate (EC 5.3.1.6)
   enzyme: ribose-5-phosphate isomerase, encoded by Misin15G144400, Misin05G165600, Misin02G046300, Misin04G050500, Misin01G075400, MisinT249000

Genes (98): Misin18G188600, Misin06G362400, Misin08G136000, Misin15G064600, Misin05G370300, Misin05G102900, Misin19G180500, Misin01G354300, Misin10G044600, Misin14G062100, Misin06G059500, Misin09G056700, Misin06G324800, Misin05G325000, Misin02G391500, Misin02G412300, Misin19G219800, Misin17G156000, Misin18G218400, Misin11G031500, Misin12G038700, Misin19G022700, Misin01G242500, Misin17G073700, Misin17G073800, Misin17G076800, Misin16G069300, Misin18G024300, Misin18G049100, Misin02G462200, Misin04G239900, Misin01G470500, Misin03G216500, Misin12G220900, Misin08G250000, Misin11G178200, Misin07G454200, Misin11G018200, Misin07G041500, Misin16G230000, Misin18G154300, Misin07G141100, Misin08G042000, Misin05G074500, Misin15G015000, MisinT337900, MisinT338700, Misin13G056500, Misin10G028000, Misin09G040400, Misin07G486000, Misin11G018300, Misin18G220900, Misin16G186800, Misin08G055000, MisinT501900, Misin08G113300, Misin05G303600, Misin07G054300, Misin01G213100, Misin19G219700, Misin17G187200, Misin18G208500, Misin06G285000, Misin18G220800, Misin18G264800, Misin08G191100, Misin12G036300, Misin12G105200, Misin02G502200, Misin19G224300, Misin01G498000, Misin19G219100, Misin13G011300, MisinT435800, Misin18G219900, Misin11G094900, Misin07G054900, Misin16G002800, Misin07G186600, Misin07G394100, Misin06G319000, Misin11G067100, Misin05G072000, Misin06G078400, Misin05G342700, Misin04G260400, Misin03G003000, Misin10G187600, Misin03G235900, Misin06G333100, Misin05G335400, Misin15G144400, Misin05G165600, Misin02G046300, Misin04G050500, Misin01G075400, MisinT249000

This is the pathway Calvin-Benson-Bassham cycle

Identifier: CALVIN-PWY
Synonyms: photosynthetic dark reactions; photosynthetic CO2 fixation; reductive pentose phosphate pathway; Calvin cycle; photosynthesis - dark reaction; carbon fixation; Calvin-Benson cycle
Pathway class: Autotrophic CO2 Fixation; Sugar Biosynthesis
Part of: oxygenic photosynthesis
Evidence in the reference record: computational

Summary (from the reference record of this pathway):
General Information: Rubisco (ribulose bisphosphate carboxylase/oxygenase) is a bifunctional enzyme that catalyzes both the carboxylation and oxygenation of D-ribulose-1,5-bisphosphate (RuBP). The carboxylation process is generally known as CO2 fixation (this pathway) whereas the oxygenation process is known as photorespiration (photorespiration). This pathway is the only pathway in plants that can catalyze the net fixation of CO2. Indeed, globally through the action of the metabolic process, three molecules CO2 are combined along with one Pi into a three-carbon sugar phosphate (D-glyceraldehyde 3-phosphate and glycerone phosphate, which interconvert and are also known as triose-P). This cycle occurs in the stroma of the chloroplasts. It is composed of 13 reactions catalyzed by 11 enzymes. The pathway has three distinct phases: (i) one of the major steps of the pathway is the carboxylation of RuBP by Rubisco into two molecules of 3-phospho-D-glycerate; (ii) the reduction of 3-phospho-D-glycerate into triose-P; and (iii) the regeneration of the primary acceptor RuBP. As a result, it takes three turns of the cycle to generate one net molecule of triose-P. This triose-P can have several fates: it can be used (i) to generate more RuBP (five turns of the cycle will generate an additional RuBP molecule if triose-P is reinvested); (ii) to produce starch in the chloroplast (see starch biosynthesis); (iii) to produce sucrose (see PWYQT-4428); or (iv) to be converted into 3-phospho-D-glycerate, thereby generating ATP and reductant [NAD(P)H] (Note: the latter two conversions occur in the cytosol and require triose-P to be exported from the chloroplast via the phosphate translocator in exchange from Pi from the cytosol). The Calvin cycle has many regulatory points of control, some of which are reviewed in. Three factors will be noted here that determine the rate of cycling of the pathway: (i) the rate of utilization of triose-P for the synthesis of carbohydrates and other compounds, (ii) light by way of the electron transport at the level of the redox regulation by the thioredoxin system, the modulation of enzymatic activity by NADPH and ATP, and changes in stromal pH and Mg2+; and (iii) the regulation of Rubisco by CO2 (of which the regulation by CPDQT-10 is an element; see CA1P biosynthesis).
